Phosphatidylethanolamine biosynthesis in Desulfomicrobium orale DSM 12838

Class: Phospholipid metabolism. Proteins placed by automatic annotation (unreviewed entries).

Sub-pathway: phosphatidylethanolamine from CDP-diacylglycerol
Step 2 of 2: phosphatidylserine decarboxylase (EC 4.1.1.65). Genes: psd (AXF15_11890, A0A0X8JRU9)
  a 1,2-diacyl-sn-glycero-3-phospho-L-serine + H(+) = a 1,2-diacyl-sn-glycero-3-phosphoethanolamine + CO2 [RHEA:20828]
